Organism: Pisum sativum
Source: MapMan bin assignment (PLAZA 5.0)

Genes assigned to this bin (1):
- Psat6g161560

MapMan bin: Cellular respiration > oxidative phosphorylation > cytochrome c oxidase complex > core components > component COX5c
Identifier: 2.4.5.1.5
Parent bin: Cellular respiration > oxidative phosphorylation > cytochrome c oxidase complex > core components
